Phosphatidylinositol signaling system in Saccharomyces cerevisiae S288C (part 2 of 3)
Subsystem of ecMitoYeast_batch (mitoYeast-GEM), a genome-scale metabolic model of Saccharomyces cerevisiae S288C. It holds 400 reactions and 23 genes.

- 2.5253e-05 holo_prot_Q12271 [cytoplasm] + pmet_r_3176 [cell envelope] → 1-phosphatidyl-1D-myo-inositol 3-phosphate (1-16:0, 2-16:1) [cell envelope] + phosphate [cell envelope]. PI 3,5-P2 phosphatase (1-16:0, 2-16:1), cell envelope (No2), encoded by INP53 [YOR109W].
- H2O + 1-phosphatidyl-1D-myo-inositol 3,5-bisphosphate (1-16:1, 2-16:1) → pmet_r_3177 in the cell envelope. PI 3,5-P2 phosphatase (1-16:1, 2-16:1), cell envelope (arm), encoded by INP52 [YNL106C] or INP53 [YOR109W].
- 2.5253e-05 holo_prot_P50942 [cytoplasm] + pmet_r_3177 [cell envelope] → phosphate [cell envelope] + 1-phosphatidyl-1D-myo-inositol 3-phosphate (1-16:1, 2-16:1) [cell envelope]. PI 3,5-P2 phosphatase (1-16:1, 2-16:1), cell envelope (No1), encoded by INP52 [YNL106C].
- H2O + 1-phosphatidyl-1D-myo-inositol 3-phosphate (1-16:1, 2-16:1) → pmet_r_3113 in the cell envelope. PI 3-P phosphatase (1-16:1, 2-16:1), cell envelope (arm), encoded by INP52 [YNL106C] or INP53 [YOR109W].
- 2.5253e-05 holo_prot_P50942 [cytoplasm] + pmet_r_3113 [cell envelope] → 1-phosphatidyl-1D-myo-inositol (1-16:1, 2-16:1) [cell envelope] + phosphate [cell envelope]. PI 3-P phosphatase (1-16:1, 2-16:1), cell envelope (No1), encoded by INP52 [YNL106C].
- ATP + 1-phosphatidyl-1D-myo-inositol (1-16:1, 2-16:1) → pmet_r_2821 in the cell envelope. phosphatidylinositol 4-kinase (1-16:1, 2-16:1), cell envelope (arm), encoded by LSB6 [YJL100W] or STT4 [YLR305C].
- 0.00010028 holo_prot_P42951 [cytoplasm] + pmet_r_2821 [cell envelope] → H+ [cell envelope] + ADP [cell envelope] + 1-phosphatidyl-1D-myo-inositol 4-phosphate (1-16:1, 2-16:1) [cell envelope]. phosphatidylinositol 4-kinase (1-16:1, 2-16:1), cell envelope (No1), encoded by LSB6 [YJL100W].
- ATP [cell envelope] + 1-phosphatidyl-1D-myo-inositol 4-phosphate (1-16:1, 2-16:1) [cell envelope] + 0.00015525 holo_prot_P38994 [cytoplasm] → H+ [cell envelope] + ADP [cell envelope] + 1-phosphatidyl-1D-myo-inositol 4,5-bisphosphate (1-16:1, 2-16:1) [cell envelope]. PI 4-P 5-kinase (1-16:1, 2-16:1), cell envelope (No1), encoded by MSS4 [YDR208W].
- 1-phosphatidyl-1D-myo-inositol 4,5-bisphosphate (1-16:1, 2-16:1) + H2O → pmet_r_3193 in the cell envelope. PI 4,5-P2 phosphatase (1-16:1, 2-16:1), cell envelope (arm), encoded by INP51 [YIL002C] or INP52 [YNL106C] or INP53 [YOR109W].
- 2.5253e-05 holo_prot_P40559 [cytoplasm] + pmet_r_3193 [cell envelope] → 1-phosphatidyl-1D-myo-inositol 4-phosphate (1-16:1, 2-16:1) [cell envelope] + phosphate [cell envelope]. PI 4,5-P2 phosphatase (1-16:1, 2-16:1), cell envelope (No1), encoded by INP51 [YIL002C].
- 1-phosphatidyl-1D-myo-inositol 4-phosphate (1-16:1, 2-16:1) + H2O → pmet_r_3145 in the cell envelope. PI 4-P phosphatase (1-16:1, 2-16:1), cell envelope (arm), encoded by INP52 [YNL106C] or INP53 [YOR109W].
- 2.5253e-05 holo_prot_P50942 [cytoplasm] + pmet_r_3145 [cell envelope] → 1-phosphatidyl-1D-myo-inositol (1-16:1, 2-16:1) [cell envelope] + phosphate [cell envelope]. PI 4-P phosphatase (1-16:1, 2-16:1), cell envelope (No1), encoded by INP52 [YNL106C].
- 2.5253e-05 holo_prot_Q12271 [cytoplasm] + pmet_r_3145 [cell envelope] → 1-phosphatidyl-1D-myo-inositol (1-16:1, 2-16:1) [cell envelope] + phosphate [cell envelope]. PI 4-P phosphatase (1-16:1, 2-16:1), cell envelope (No2), encoded by INP53 [YOR109W].
- 2.5253e-05 holo_prot_P50942 [cytoplasm] + pmet_r_3193 [cell envelope] → 1-phosphatidyl-1D-myo-inositol 4-phosphate (1-16:1, 2-16:1) [cell envelope] + phosphate [cell envelope]. PI 4,5-P2 phosphatase (1-16:1, 2-16:1), cell envelope (No2), encoded by INP52 [YNL106C].
- 2.5253e-05 holo_prot_Q12271 [cytoplasm] + pmet_r_3193 [cell envelope] → 1-phosphatidyl-1D-myo-inositol 4-phosphate (1-16:1, 2-16:1) [cell envelope] + phosphate [cell envelope]. PI 4,5-P2 phosphatase (1-16:1, 2-16:1), cell envelope (No3), encoded by INP53 [YOR109W].
- 0.00010028 holo_prot_P37297 [cytoplasm] + pmet_r_2821 [cell envelope] → H+ [cell envelope] + ADP [cell envelope] + 1-phosphatidyl-1D-myo-inositol 4-phosphate (1-16:1, 2-16:1) [cell envelope]. phosphatidylinositol 4-kinase (1-16:1, 2-16:1), cell envelope (No2), encoded by STT4 [YLR305C].
- 2.5253e-05 holo_prot_Q12271 [cytoplasm] + pmet_r_3113 [cell envelope] → 1-phosphatidyl-1D-myo-inositol (1-16:1, 2-16:1) [cell envelope] + phosphate [cell envelope]. PI 3-P phosphatase (1-16:1, 2-16:1), cell envelope (No2), encoded by INP53 [YOR109W].
- 2.5253e-05 holo_prot_Q12271 [cytoplasm] + pmet_r_3177 [cell envelope] → phosphate [cell envelope] + 1-phosphatidyl-1D-myo-inositol 3-phosphate (1-16:1, 2-16:1) [cell envelope]. PI 3,5-P2 phosphatase (1-16:1, 2-16:1), cell envelope (No2), encoded by INP53 [YOR109W].
- H2O + 1-phosphatidyl-1D-myo-inositol 3,5-bisphosphate (1-18:0, 2-16:1) → pmet_r_3178 in the cell envelope. PI 3,5-P2 phosphatase (1-18:0, 2-16:1), cell envelope (arm), encoded by INP52 [YNL106C] or INP53 [YOR109W].
- 2.5253e-05 holo_prot_P50942 [cytoplasm] + pmet_r_3178 [cell envelope] → phosphate [cell envelope] + 1-phosphatidyl-1D-myo-inositol 3-phosphate (1-18:0, 2-16:1) [cell envelope]. PI 3,5-P2 phosphatase (1-18:0, 2-16:1), cell envelope (No1), encoded by INP52 [YNL106C].
- H2O + 1-phosphatidyl-1D-myo-inositol 3-phosphate (1-18:0, 2-16:1) → pmet_r_3114 in the cell envelope. PI 3-P phosphatase (1-18:0, 2-16:1), cell envelope (arm), encoded by INP52 [YNL106C] or INP53 [YOR109W].
- 2.5253e-05 holo_prot_P50942 [cytoplasm] + pmet_r_3114 [cell envelope] → 1-phosphatidyl-1D-myo-inositol (1-18:0, 2-16:1) [cell envelope] + phosphate [cell envelope]. PI 3-P phosphatase (1-18:0, 2-16:1), cell envelope (No1), encoded by INP52 [YNL106C].
- ATP + 1-phosphatidyl-1D-myo-inositol (1-18:0, 2-16:1) → pmet_r_2822 in the cell envelope. phosphatidylinositol 4-kinase (1-18:0, 2-16:1), cell envelope (arm), encoded by LSB6 [YJL100W] or STT4 [YLR305C].
- 0.00010028 holo_prot_P42951 [cytoplasm] + pmet_r_2822 [cell envelope] → H+ [cell envelope] + ADP [cell envelope] + 1-phosphatidyl-1D-myo-inositol 4-phosphate (1-18:0, 2-16:1) [cell envelope]. phosphatidylinositol 4-kinase (1-18:0, 2-16:1), cell envelope (No1), encoded by LSB6 [YJL100W].
- ATP [cell envelope] + 1-phosphatidyl-1D-myo-inositol 4-phosphate (1-18:0, 2-16:1) [cell envelope] + 0.00015525 holo_prot_P38994 [cytoplasm] → H+ [cell envelope] + ADP [cell envelope] + 1-phosphatidyl-1D-myo-inositol 4,5-bisphosphate (1-18:0, 2-16:1) [cell envelope]. PI 4-P 5-kinase (1-18:0, 2-16:1), cell envelope (No1), encoded by MSS4 [YDR208W].
- 1-phosphatidyl-1D-myo-inositol 4,5-bisphosphate (1-18:0, 2-16:1) + H2O → pmet_r_3194 in the cell envelope. PI 4,5-P2 phosphatase (1-18:0, 2-16:1), cell envelope (arm), encoded by INP51 [YIL002C] or INP52 [YNL106C] or INP53 [YOR109W].
- 2.5253e-05 holo_prot_P40559 [cytoplasm] + pmet_r_3194 [cell envelope] → 1-phosphatidyl-1D-myo-inositol 4-phosphate (1-18:0, 2-16:1) [cell envelope] + phosphate [cell envelope]. PI 4,5-P2 phosphatase (1-18:0, 2-16:1), cell envelope (No1), encoded by INP51 [YIL002C].
- 1-phosphatidyl-1D-myo-inositol 4-phosphate (1-18:0, 2-16:1) + H2O → pmet_r_3146 in the cell envelope. PI 4-P phosphatase (1-18:0, 2-16:1), cell envelope (arm), encoded by INP52 [YNL106C] or INP53 [YOR109W].
- 2.5253e-05 holo_prot_P50942 [cytoplasm] + pmet_r_3146 [cell envelope] → 1-phosphatidyl-1D-myo-inositol (1-18:0, 2-16:1) [cell envelope] + phosphate [cell envelope]. PI 4-P phosphatase (1-18:0, 2-16:1), cell envelope (No1), encoded by INP52 [YNL106C].
- 2.5253e-05 holo_prot_Q12271 [cytoplasm] + pmet_r_3146 [cell envelope] → 1-phosphatidyl-1D-myo-inositol (1-18:0, 2-16:1) [cell envelope] + phosphate [cell envelope]. PI 4-P phosphatase (1-18:0, 2-16:1), cell envelope (No2), encoded by INP53 [YOR109W].
- 2.5253e-05 holo_prot_P50942 [cytoplasm] + pmet_r_3194 [cell envelope] → 1-phosphatidyl-1D-myo-inositol 4-phosphate (1-18:0, 2-16:1) [cell envelope] + phosphate [cell envelope]. PI 4,5-P2 phosphatase (1-18:0, 2-16:1), cell envelope (No2), encoded by INP52 [YNL106C].
- 2.5253e-05 holo_prot_Q12271 [cytoplasm] + pmet_r_3194 [cell envelope] → 1-phosphatidyl-1D-myo-inositol 4-phosphate (1-18:0, 2-16:1) [cell envelope] + phosphate [cell envelope]. PI 4,5-P2 phosphatase (1-18:0, 2-16:1), cell envelope (No3), encoded by INP53 [YOR109W].
- 0.00010028 holo_prot_P37297 [cytoplasm] + pmet_r_2822 [cell envelope] → H+ [cell envelope] + ADP [cell envelope] + 1-phosphatidyl-1D-myo-inositol 4-phosphate (1-18:0, 2-16:1) [cell envelope]. phosphatidylinositol 4-kinase (1-18:0, 2-16:1), cell envelope (No2), encoded by STT4 [YLR305C].
- 2.5253e-05 holo_prot_Q12271 [cytoplasm] + pmet_r_3114 [cell envelope] → 1-phosphatidyl-1D-myo-inositol (1-18:0, 2-16:1) [cell envelope] + phosphate [cell envelope]. PI 3-P phosphatase (1-18:0, 2-16:1), cell envelope (No2), encoded by INP53 [YOR109W].
- 2.5253e-05 holo_prot_Q12271 [cytoplasm] + pmet_r_3178 [cell envelope] → phosphate [cell envelope] + 1-phosphatidyl-1D-myo-inositol 3-phosphate (1-18:0, 2-16:1) [cell envelope]. PI 3,5-P2 phosphatase (1-18:0, 2-16:1), cell envelope (No2), encoded by INP53 [YOR109W].
- H2O + 1-phosphatidyl-1D-myo-inositol 3,5-bisphosphate (1-18:1, 2-16:1) → pmet_r_3179 in the cell envelope. PI 3,5-P2 phosphatase (1-18:1, 2-16:1), cell envelope (arm), encoded by INP52 [YNL106C] or INP53 [YOR109W].
- 2.5253e-05 holo_prot_P50942 [cytoplasm] + pmet_r_3179 [cell envelope] → phosphate [cell envelope] + 1-phosphatidyl-1D-myo-inositol 3-phosphate (1-18:1, 2-16:1) [cell envelope]. PI 3,5-P2 phosphatase (1-18:1, 2-16:1), cell envelope (No1), encoded by INP52 [YNL106C].
- H2O + 1-phosphatidyl-1D-myo-inositol 3-phosphate (1-18:1, 2-16:1) → pmet_r_3115 in the cell envelope. PI 3-P phosphatase (1-18:1, 2-16:1), cell envelope (arm), encoded by INP52 [YNL106C] or INP53 [YOR109W].
- 2.5253e-05 holo_prot_P50942 [cytoplasm] + pmet_r_3115 [cell envelope] → 1-phosphatidyl-1D-myo-inositol (1-18:1, 2-16:1) [cell envelope] + phosphate [cell envelope]. PI 3-P phosphatase (1-18:1, 2-16:1), cell envelope (No1), encoded by INP52 [YNL106C].
- ATP + 1-phosphatidyl-1D-myo-inositol (1-18:1, 2-16:1) → pmet_r_2823 in the cell envelope. phosphatidylinositol 4-kinase (1-18:1, 2-16:1), cell envelope (arm), encoded by LSB6 [YJL100W] or STT4 [YLR305C].
- 0.00010028 holo_prot_P42951 [cytoplasm] + pmet_r_2823 [cell envelope] → H+ [cell envelope] + ADP [cell envelope] + 1-phosphatidyl-1D-myo-inositol 4-phosphate (1-18:1, 2-16:1) [cell envelope]. phosphatidylinositol 4-kinase (1-18:1, 2-16:1), cell envelope (No1), encoded by LSB6 [YJL100W].
- ATP [cell envelope] + 1-phosphatidyl-1D-myo-inositol 4-phosphate (1-18:1, 2-16:1) [cell envelope] + 0.00015525 holo_prot_P38994 [cytoplasm] → H+ [cell envelope] + ADP [cell envelope] + 1-phosphatidyl-1D-myo-inositol 4,5-bisphosphate (1-18:1, 2-16:1) [cell envelope]. PI 4-P 5-kinase (1-18:1, 2-16:1), cell envelope (No1), encoded by MSS4 [YDR208W].
- 1-phosphatidyl-1D-myo-inositol 4,5-bisphosphate (1-18:1, 2-16:1) + H2O → pmet_r_3195 in the cell envelope. PI 4,5-P2 phosphatase (1-18:1, 2-16:1), cell envelope (arm), encoded by INP51 [YIL002C] or INP52 [YNL106C] or INP53 [YOR109W].
- 2.5253e-05 holo_prot_P40559 [cytoplasm] + pmet_r_3195 [cell envelope] → 1-phosphatidyl-1D-myo-inositol 4-phosphate (1-18:1, 2-16:1) [cell envelope] + phosphate [cell envelope]. PI 4,5-P2 phosphatase (1-18:1, 2-16:1), cell envelope (No1), encoded by INP51 [YIL002C].
- 1-phosphatidyl-1D-myo-inositol 4-phosphate (1-18:1, 2-16:1) + H2O → pmet_r_3147 in the cell envelope. PI 4-P phosphatase (1-18:1, 2-16:1), cell envelope (arm), encoded by INP52 [YNL106C] or INP53 [YOR109W].
- 2.5253e-05 holo_prot_P50942 [cytoplasm] + pmet_r_3147 [cell envelope] → 1-phosphatidyl-1D-myo-inositol (1-18:1, 2-16:1) [cell envelope] + phosphate [cell envelope]. PI 4-P phosphatase (1-18:1, 2-16:1), cell envelope (No1), encoded by INP52 [YNL106C].
- 2.5253e-05 holo_prot_Q12271 [cytoplasm] + pmet_r_3147 [cell envelope] → 1-phosphatidyl-1D-myo-inositol (1-18:1, 2-16:1) [cell envelope] + phosphate [cell envelope]. PI 4-P phosphatase (1-18:1, 2-16:1), cell envelope (No2), encoded by INP53 [YOR109W].
- 2.5253e-05 holo_prot_P50942 [cytoplasm] + pmet_r_3195 [cell envelope] → 1-phosphatidyl-1D-myo-inositol 4-phosphate (1-18:1, 2-16:1) [cell envelope] + phosphate [cell envelope]. PI 4,5-P2 phosphatase (1-18:1, 2-16:1), cell envelope (No2), encoded by INP52 [YNL106C].
- 2.5253e-05 holo_prot_Q12271 [cytoplasm] + pmet_r_3195 [cell envelope] → 1-phosphatidyl-1D-myo-inositol 4-phosphate (1-18:1, 2-16:1) [cell envelope] + phosphate [cell envelope]. PI 4,5-P2 phosphatase (1-18:1, 2-16:1), cell envelope (No3), encoded by INP53 [YOR109W].
- 0.00010028 holo_prot_P37297 [cytoplasm] + pmet_r_2823 [cell envelope] → H+ [cell envelope] + ADP [cell envelope] + 1-phosphatidyl-1D-myo-inositol 4-phosphate (1-18:1, 2-16:1) [cell envelope]. phosphatidylinositol 4-kinase (1-18:1, 2-16:1), cell envelope (No2), encoded by STT4 [YLR305C].
- 2.5253e-05 holo_prot_Q12271 [cytoplasm] + pmet_r_3115 [cell envelope] → 1-phosphatidyl-1D-myo-inositol (1-18:1, 2-16:1) [cell envelope] + phosphate [cell envelope]. PI 3-P phosphatase (1-18:1, 2-16:1), cell envelope (No2), encoded by INP53 [YOR109W].
- 2.5253e-05 holo_prot_Q12271 [cytoplasm] + pmet_r_3179 [cell envelope] → phosphate [cell envelope] + 1-phosphatidyl-1D-myo-inositol 3-phosphate (1-18:1, 2-16:1) [cell envelope]. PI 3,5-P2 phosphatase (1-18:1, 2-16:1), cell envelope (No2), encoded by INP53 [YOR109W].
- H2O + 1-phosphatidyl-1D-myo-inositol 3,5-bisphosphate (1-16:0, 2-18:1) → pmet_r_3180 in the cell envelope. PI 3,5-P2 phosphatase (1-16:0, 2-18:1), cell envelope (arm), encoded by INP52 [YNL106C] or INP53 [YOR109W].
- 2.5253e-05 holo_prot_P50942 [cytoplasm] + pmet_r_3180 [cell envelope] → phosphate [cell envelope] + 1-phosphatidyl-1D-myo-inositol 3-phosphate (1-16:0, 2-18:1) [cell envelope]. PI 3,5-P2 phosphatase (1-16:0, 2-18:1), cell envelope (No1), encoded by INP52 [YNL106C].
- H2O + 1-phosphatidyl-1D-myo-inositol 3-phosphate (1-16:0, 2-18:1) → pmet_r_3116 in the cell envelope. PI 3-P phosphatase (1-16:0, 2-18:1), cell envelope (arm), encoded by INP52 [YNL106C] or INP53 [YOR109W].
- 2.5253e-05 holo_prot_P50942 [cytoplasm] + pmet_r_3116 [cell envelope] → 1-phosphatidyl-1D-myo-inositol (1-16:0, 2-18:1) [cell envelope] + phosphate [cell envelope]. PI 3-P phosphatase (1-16:0, 2-18:1), cell envelope (No1), encoded by INP52 [YNL106C].
- ATP + 1-phosphatidyl-1D-myo-inositol (1-16:0, 2-18:1) → pmet_r_2824 in the cell envelope. phosphatidylinositol 4-kinase (1-16:0, 2-18:1), cell envelope (arm), encoded by LSB6 [YJL100W] or STT4 [YLR305C].
- 0.00010028 holo_prot_P42951 [cytoplasm] + pmet_r_2824 [cell envelope] → H+ [cell envelope] + ADP [cell envelope] + 1-phosphatidyl-1D-myo-inositol 4-phosphate (1-16:0, 2-18:1) [cell envelope]. phosphatidylinositol 4-kinase (1-16:0, 2-18:1), cell envelope (No1), encoded by LSB6 [YJL100W].
- ATP [cell envelope] + 1-phosphatidyl-1D-myo-inositol 4-phosphate (1-16:0, 2-18:1) [cell envelope] + 0.00015525 holo_prot_P38994 [cytoplasm] → H+ [cell envelope] + ADP [cell envelope] + 1-phosphatidyl-1D-myo-inositol 4,5-bisphosphate (1-16:0, 2-18:1) [cell envelope]. PI 4-P 5-kinase (1-16:0, 2-18:1), cell envelope (No1), encoded by MSS4 [YDR208W].
- 1-phosphatidyl-1D-myo-inositol 4,5-bisphosphate (1-16:0, 2-18:1) + H2O → pmet_r_3196 in the cell envelope. PI 4,5-P2 phosphatase (1-16:0, 2-18:1), cell envelope (arm), encoded by INP51 [YIL002C] or INP52 [YNL106C] or INP53 [YOR109W].
- 2.5253e-05 holo_prot_P40559 [cytoplasm] + pmet_r_3196 [cell envelope] → 1-phosphatidyl-1D-myo-inositol 4-phosphate (1-16:0, 2-18:1) [cell envelope] + phosphate [cell envelope]. PI 4,5-P2 phosphatase (1-16:0, 2-18:1), cell envelope (No1), encoded by INP51 [YIL002C].
- 1-phosphatidyl-1D-myo-inositol 4-phosphate (1-16:0, 2-18:1) + H2O → pmet_r_3148 in the cell envelope. PI 4-P phosphatase (1-16:0, 2-18:1), cell envelope (arm), encoded by INP52 [YNL106C] or INP53 [YOR109W].
- 2.5253e-05 holo_prot_P50942 [cytoplasm] + pmet_r_3148 [cell envelope] → 1-phosphatidyl-1D-myo-inositol (1-16:0, 2-18:1) [cell envelope] + phosphate [cell envelope]. PI 4-P phosphatase (1-16:0, 2-18:1), cell envelope (No1), encoded by INP52 [YNL106C].
- 2.5253e-05 holo_prot_Q12271 [cytoplasm] + pmet_r_3148 [cell envelope] → 1-phosphatidyl-1D-myo-inositol (1-16:0, 2-18:1) [cell envelope] + phosphate [cell envelope]. PI 4-P phosphatase (1-16:0, 2-18:1), cell envelope (No2), encoded by INP53 [YOR109W].
- 2.5253e-05 holo_prot_P50942 [cytoplasm] + pmet_r_3196 [cell envelope] → 1-phosphatidyl-1D-myo-inositol 4-phosphate (1-16:0, 2-18:1) [cell envelope] + phosphate [cell envelope]. PI 4,5-P2 phosphatase (1-16:0, 2-18:1), cell envelope (No2), encoded by INP52 [YNL106C].
- 2.5253e-05 holo_prot_Q12271 [cytoplasm] + pmet_r_3196 [cell envelope] → 1-phosphatidyl-1D-myo-inositol 4-phosphate (1-16:0, 2-18:1) [cell envelope] + phosphate [cell envelope]. PI 4,5-P2 phosphatase (1-16:0, 2-18:1), cell envelope (No3), encoded by INP53 [YOR109W].
- 0.00010028 holo_prot_P37297 [cytoplasm] + pmet_r_2824 [cell envelope] → H+ [cell envelope] + ADP [cell envelope] + 1-phosphatidyl-1D-myo-inositol 4-phosphate (1-16:0, 2-18:1) [cell envelope]. phosphatidylinositol 4-kinase (1-16:0, 2-18:1), cell envelope (No2), encoded by STT4 [YLR305C].
- 2.5253e-05 holo_prot_Q12271 [cytoplasm] + pmet_r_3116 [cell envelope] → 1-phosphatidyl-1D-myo-inositol (1-16:0, 2-18:1) [cell envelope] + phosphate [cell envelope]. PI 3-P phosphatase (1-16:0, 2-18:1), cell envelope (No2), encoded by INP53 [YOR109W].
- 2.5253e-05 holo_prot_Q12271 [cytoplasm] + pmet_r_3180 [cell envelope] → phosphate [cell envelope] + 1-phosphatidyl-1D-myo-inositol 3-phosphate (1-16:0, 2-18:1) [cell envelope]. PI 3,5-P2 phosphatase (1-16:0, 2-18:1), cell envelope (No2), encoded by INP53 [YOR109W].
- H2O + 1-phosphatidyl-1D-myo-inositol 3,5-bisphosphate (1-16:1, 2-18:1) → pmet_r_3181 in the cell envelope. PI 3,5-P2 phosphatase (1-16:1, 2-18:1), cell envelope (arm), encoded by INP52 [YNL106C] or INP53 [YOR109W].
- 2.5253e-05 holo_prot_P50942 [cytoplasm] + pmet_r_3181 [cell envelope] → phosphate [cell envelope] + 1-phosphatidyl-1D-myo-inositol 3-phosphate (1-16:1, 2-18:1) [cell envelope]. PI 3,5-P2 phosphatase (1-16:1, 2-18:1), cell envelope (No1), encoded by INP52 [YNL106C].
- H2O + 1-phosphatidyl-1D-myo-inositol 3-phosphate (1-16:1, 2-18:1) → pmet_r_3117 in the cell envelope. PI 3-P phosphatase (1-16:1, 2-18:1), cell envelope (arm), encoded by INP52 [YNL106C] or INP53 [YOR109W].
- 2.5253e-05 holo_prot_P50942 [cytoplasm] + pmet_r_3117 [cell envelope] → 1-phosphatidyl-1D-myo-inositol (1-16:1, 2-18:1) [cell envelope] + phosphate [cell envelope]. PI 3-P phosphatase (1-16:1, 2-18:1), cell envelope (No1), encoded by INP52 [YNL106C].
- ATP + 1-phosphatidyl-1D-myo-inositol (1-16:1, 2-18:1) → pmet_r_2825 in the cell envelope. phosphatidylinositol 4-kinase (1-16:1, 2-18:1), cell envelope (arm), encoded by LSB6 [YJL100W] or STT4 [YLR305C].
- 0.00010028 holo_prot_P42951 [cytoplasm] + pmet_r_2825 [cell envelope] → H+ [cell envelope] + ADP [cell envelope] + 1-phosphatidyl-1D-myo-inositol 4-phosphate (1-16:1, 2-18:1) [cell envelope]. phosphatidylinositol 4-kinase (1-16:1, 2-18:1), cell envelope (No1), encoded by LSB6 [YJL100W].
- ATP [cell envelope] + 1-phosphatidyl-1D-myo-inositol 4-phosphate (1-16:1, 2-18:1) [cell envelope] + 0.00015525 holo_prot_P38994 [cytoplasm] → H+ [cell envelope] + ADP [cell envelope] + 1-phosphatidyl-1D-myo-inositol 4,5-bisphosphate (1-16:1, 2-18:1) [cell envelope]. PI 4-P 5-kinase (1-16:1, 2-18:1), cell envelope (No1), encoded by MSS4 [YDR208W].
- 1-phosphatidyl-1D-myo-inositol 4,5-bisphosphate (1-16:1, 2-18:1) + H2O → pmet_r_3197 in the cell envelope. PI 4,5-P2 phosphatase (1-16:1, 2-18:1), cell envelope (arm), encoded by INP51 [YIL002C] or INP52 [YNL106C] or INP53 [YOR109W].
- 2.5253e-05 holo_prot_P40559 [cytoplasm] + pmet_r_3197 [cell envelope] → 1-phosphatidyl-1D-myo-inositol 4-phosphate (1-16:1, 2-18:1) [cell envelope] + phosphate [cell envelope]. PI 4,5-P2 phosphatase (1-16:1, 2-18:1), cell envelope (No1), encoded by INP51 [YIL002C].
- 1-phosphatidyl-1D-myo-inositol 4-phosphate (1-16:1, 2-18:1) + H2O → pmet_r_3149 in the cell envelope. PI 4-P phosphatase (1-16:1, 2-18:1), cell envelope (arm), encoded by INP52 [YNL106C] or INP53 [YOR109W].
- 2.5253e-05 holo_prot_P50942 [cytoplasm] + pmet_r_3149 [cell envelope] → 1-phosphatidyl-1D-myo-inositol (1-16:1, 2-18:1) [cell envelope] + phosphate [cell envelope]. PI 4-P phosphatase (1-16:1, 2-18:1), cell envelope (No1), encoded by INP52 [YNL106C].
- 2.5253e-05 holo_prot_Q12271 [cytoplasm] + pmet_r_3149 [cell envelope] → 1-phosphatidyl-1D-myo-inositol (1-16:1, 2-18:1) [cell envelope] + phosphate [cell envelope]. PI 4-P phosphatase (1-16:1, 2-18:1), cell envelope (No2), encoded by INP53 [YOR109W].
- 2.5253e-05 holo_prot_P50942 [cytoplasm] + pmet_r_3197 [cell envelope] → 1-phosphatidyl-1D-myo-inositol 4-phosphate (1-16:1, 2-18:1) [cell envelope] + phosphate [cell envelope]. PI 4,5-P2 phosphatase (1-16:1, 2-18:1), cell envelope (No2), encoded by INP52 [YNL106C].
- 2.5253e-05 holo_prot_Q12271 [cytoplasm] + pmet_r_3197 [cell envelope] → 1-phosphatidyl-1D-myo-inositol 4-phosphate (1-16:1, 2-18:1) [cell envelope] + phosphate [cell envelope]. PI 4,5-P2 phosphatase (1-16:1, 2-18:1), cell envelope (No3), encoded by INP53 [YOR109W].
- 0.00010028 holo_prot_P37297 [cytoplasm] + pmet_r_2825 [cell envelope] → H+ [cell envelope] + ADP [cell envelope] + 1-phosphatidyl-1D-myo-inositol 4-phosphate (1-16:1, 2-18:1) [cell envelope]. phosphatidylinositol 4-kinase (1-16:1, 2-18:1), cell envelope (No2), encoded by STT4 [YLR305C].
- 2.5253e-05 holo_prot_Q12271 [cytoplasm] + pmet_r_3117 [cell envelope] → 1-phosphatidyl-1D-myo-inositol (1-16:1, 2-18:1) [cell envelope] + phosphate [cell envelope]. PI 3-P phosphatase (1-16:1, 2-18:1), cell envelope (No2), encoded by INP53 [YOR109W].
- 2.5253e-05 holo_prot_Q12271 [cytoplasm] + pmet_r_3181 [cell envelope] → phosphate [cell envelope] + 1-phosphatidyl-1D-myo-inositol 3-phosphate (1-16:1, 2-18:1) [cell envelope]. PI 3,5-P2 phosphatase (1-16:1, 2-18:1), cell envelope (No2), encoded by INP53 [YOR109W].
- H2O + 1-phosphatidyl-1D-myo-inositol 3,5-bisphosphate (1-18:0, 2-18:1) → pmet_r_3182 in the cell envelope. PI 3,5-P2 phosphatase (1-18:0, 2-18:1), cell envelope (arm), encoded by INP52 [YNL106C] or INP53 [YOR109W].
- 2.5253e-05 holo_prot_P50942 [cytoplasm] + pmet_r_3182 [cell envelope] → phosphate [cell envelope] + 1-phosphatidyl-1D-myo-inositol 3-phosphate (1-18:0, 2-18:1) [cell envelope]. PI 3,5-P2 phosphatase (1-18:0, 2-18:1), cell envelope (No1), encoded by INP52 [YNL106C].
- H2O + 1-phosphatidyl-1D-myo-inositol 3-phosphate (1-18:0, 2-18:1) → pmet_r_3118 in the cell envelope. PI 3-P phosphatase (1-18:0, 2-18:1), cell envelope (arm), encoded by INP52 [YNL106C] or INP53 [YOR109W].
- 2.5253e-05 holo_prot_P50942 [cytoplasm] + pmet_r_3118 [cell envelope] → 1-phosphatidyl-1D-myo-inositol (1-18:0, 2-18:1) [cell envelope] + phosphate [cell envelope]. PI 3-P phosphatase (1-18:0, 2-18:1), cell envelope (No1), encoded by INP52 [YNL106C].
- ATP + 1-phosphatidyl-1D-myo-inositol (1-18:0, 2-18:1) → pmet_r_2826 in the cell envelope. phosphatidylinositol 4-kinase (1-18:0, 2-18:1), cell envelope (arm), encoded by LSB6 [YJL100W] or STT4 [YLR305C].
- 0.00010028 holo_prot_P42951 [cytoplasm] + pmet_r_2826 [cell envelope] → H+ [cell envelope] + ADP [cell envelope] + 1-phosphatidyl-1D-myo-inositol 4-phosphate (1-18:0, 2-18:1) [cell envelope]. phosphatidylinositol 4-kinase (1-18:0, 2-18:1), cell envelope (No1), encoded by LSB6 [YJL100W].
- ATP [cell envelope] + 1-phosphatidyl-1D-myo-inositol 4-phosphate (1-18:0, 2-18:1) [cell envelope] + 0.00015525 holo_prot_P38994 [cytoplasm] → H+ [cell envelope] + ADP [cell envelope] + 1-phosphatidyl-1D-myo-inositol 4,5-bisphosphate (1-18:0, 2-18:1) [cell envelope]. PI 4-P 5-kinase (1-18:0, 2-18:1), cell envelope (No1), encoded by MSS4 [YDR208W].
- 1-phosphatidyl-1D-myo-inositol 4,5-bisphosphate (1-18:0, 2-18:1) + H2O → pmet_r_3198 in the cell envelope. PI 4,5-P2 phosphatase (1-18:0, 2-18:1), cell envelope (arm), encoded by INP51 [YIL002C] or INP52 [YNL106C] or INP53 [YOR109W].
- 2.5253e-05 holo_prot_P40559 [cytoplasm] + pmet_r_3198 [cell envelope] → 1-phosphatidyl-1D-myo-inositol 4-phosphate (1-18:0, 2-18:1) [cell envelope] + phosphate [cell envelope]. PI 4,5-P2 phosphatase (1-18:0, 2-18:1), cell envelope (No1), encoded by INP51 [YIL002C].
- 1-phosphatidyl-1D-myo-inositol 4-phosphate (1-18:0, 2-18:1) + H2O → pmet_r_3150 in the cell envelope. PI 4-P phosphatase (1-18:0, 2-18:1), cell envelope (arm), encoded by INP52 [YNL106C] or INP53 [YOR109W].
- 2.5253e-05 holo_prot_P50942 [cytoplasm] + pmet_r_3150 [cell envelope] → 1-phosphatidyl-1D-myo-inositol (1-18:0, 2-18:1) [cell envelope] + phosphate [cell envelope]. PI 4-P phosphatase (1-18:0, 2-18:1), cell envelope (No1), encoded by INP52 [YNL106C].
- 2.5253e-05 holo_prot_Q12271 [cytoplasm] + pmet_r_3150 [cell envelope] → 1-phosphatidyl-1D-myo-inositol (1-18:0, 2-18:1) [cell envelope] + phosphate [cell envelope]. PI 4-P phosphatase (1-18:0, 2-18:1), cell envelope (No2), encoded by INP53 [YOR109W].
- 2.5253e-05 holo_prot_P50942 [cytoplasm] + pmet_r_3198 [cell envelope] → 1-phosphatidyl-1D-myo-inositol 4-phosphate (1-18:0, 2-18:1) [cell envelope] + phosphate [cell envelope]. PI 4,5-P2 phosphatase (1-18:0, 2-18:1), cell envelope (No2), encoded by INP52 [YNL106C].
- 2.5253e-05 holo_prot_Q12271 [cytoplasm] + pmet_r_3198 [cell envelope] → 1-phosphatidyl-1D-myo-inositol 4-phosphate (1-18:0, 2-18:1) [cell envelope] + phosphate [cell envelope]. PI 4,5-P2 phosphatase (1-18:0, 2-18:1), cell envelope (No3), encoded by INP53 [YOR109W].
- 0.00010028 holo_prot_P37297 [cytoplasm] + pmet_r_2826 [cell envelope] → H+ [cell envelope] + ADP [cell envelope] + 1-phosphatidyl-1D-myo-inositol 4-phosphate (1-18:0, 2-18:1) [cell envelope]. phosphatidylinositol 4-kinase (1-18:0, 2-18:1), cell envelope (No2), encoded by STT4 [YLR305C].
- 2.5253e-05 holo_prot_Q12271 [cytoplasm] + pmet_r_3118 [cell envelope] → 1-phosphatidyl-1D-myo-inositol (1-18:0, 2-18:1) [cell envelope] + phosphate [cell envelope]. PI 3-P phosphatase (1-18:0, 2-18:1), cell envelope (No2), encoded by INP53 [YOR109W].
- 2.5253e-05 holo_prot_Q12271 [cytoplasm] + pmet_r_3182 [cell envelope] → phosphate [cell envelope] + 1-phosphatidyl-1D-myo-inositol 3-phosphate (1-18:0, 2-18:1) [cell envelope]. PI 3,5-P2 phosphatase (1-18:0, 2-18:1), cell envelope (No2), encoded by INP53 [YOR109W].
- H2O + 1-phosphatidyl-1D-myo-inositol 3,5-bisphosphate (1-18:1, 2-18:1) → pmet_r_3183 in the cell envelope. PI 3,5-P2 phosphatase (1-18:1, 2-18:1), cell envelope (arm), encoded by INP52 [YNL106C] or INP53 [YOR109W].
- 2.5253e-05 holo_prot_P50942 [cytoplasm] + pmet_r_3183 [cell envelope] → phosphate [cell envelope] + 1-phosphatidyl-1D-myo-inositol 3-phosphate (1-18:1, 2-18:1) [cell envelope]. PI 3,5-P2 phosphatase (1-18:1, 2-18:1), cell envelope (No1), encoded by INP52 [YNL106C].
- H2O + 1-phosphatidyl-1D-myo-inositol 3-phosphate (1-18:1, 2-18:1) → pmet_r_3119 in the cell envelope. PI 3-P phosphatase (1-18:1, 2-18:1), cell envelope (arm), encoded by INP52 [YNL106C] or INP53 [YOR109W].
- 2.5253e-05 holo_prot_P50942 [cytoplasm] + pmet_r_3119 [cell envelope] → 1-phosphatidyl-1D-myo-inositol (1-18:1, 2-18:1) [cell envelope] + phosphate [cell envelope]. PI 3-P phosphatase (1-18:1, 2-18:1), cell envelope (No1), encoded by INP52 [YNL106C].
- ATP + 1-phosphatidyl-1D-myo-inositol (1-18:1, 2-18:1) → pmet_r_2827 in the cell envelope. phosphatidylinositol 4-kinase (1-18:1, 2-18:1), cell envelope (arm), encoded by LSB6 [YJL100W] or STT4 [YLR305C].
- 0.00010028 holo_prot_P42951 [cytoplasm] + pmet_r_2827 [cell envelope] → H+ [cell envelope] + ADP [cell envelope] + 1-phosphatidyl-1D-myo-inositol 4-phosphate (1-18:1, 2-18:1) [cell envelope]. phosphatidylinositol 4-kinase (1-18:1, 2-18:1), cell envelope (No1), encoded by LSB6 [YJL100W].
- ATP [cell envelope] + 1-phosphatidyl-1D-myo-inositol 4-phosphate (1-18:1, 2-18:1) [cell envelope] + 0.00015525 holo_prot_P38994 [cytoplasm] → H+ [cell envelope] + ADP [cell envelope] + 1-phosphatidyl-1D-myo-inositol 4,5-bisphosphate (1-18:1, 2-18:1) [cell envelope]. PI 4-P 5-kinase (1-18:1, 2-18:1), cell envelope (No1), encoded by MSS4 [YDR208W].
- 1-phosphatidyl-1D-myo-inositol 4,5-bisphosphate (1-18:1, 2-18:1) + H2O → pmet_r_3199 in the cell envelope. PI 4,5-P2 phosphatase (1-18:1, 2-18:1), cell envelope (arm), encoded by INP51 [YIL002C] or INP52 [YNL106C] or INP53 [YOR109W].
- 2.5253e-05 holo_prot_P40559 [cytoplasm] + pmet_r_3199 [cell envelope] → 1-phosphatidyl-1D-myo-inositol 4-phosphate (1-18:1, 2-18:1) [cell envelope] + phosphate [cell envelope]. PI 4,5-P2 phosphatase (1-18:1, 2-18:1), cell envelope (No1), encoded by INP51 [YIL002C].
- 1-phosphatidyl-1D-myo-inositol 4-phosphate (1-18:1, 2-18:1) + H2O → pmet_r_3151 in the cell envelope. PI 4-P phosphatase (1-18:1, 2-18:1), cell envelope (arm), encoded by INP52 [YNL106C] or INP53 [YOR109W].
- 2.5253e-05 holo_prot_P50942 [cytoplasm] + pmet_r_3151 [cell envelope] → 1-phosphatidyl-1D-myo-inositol (1-18:1, 2-18:1) [cell envelope] + phosphate [cell envelope]. PI 4-P phosphatase (1-18:1, 2-18:1), cell envelope (No1), encoded by INP52 [YNL106C].
- 2.5253e-05 holo_prot_Q12271 [cytoplasm] + pmet_r_3151 [cell envelope] → 1-phosphatidyl-1D-myo-inositol (1-18:1, 2-18:1) [cell envelope] + phosphate [cell envelope]. PI 4-P phosphatase (1-18:1, 2-18:1), cell envelope (No2), encoded by INP53 [YOR109W].
- 2.5253e-05 holo_prot_P50942 [cytoplasm] + pmet_r_3199 [cell envelope] → 1-phosphatidyl-1D-myo-inositol 4-phosphate (1-18:1, 2-18:1) [cell envelope] + phosphate [cell envelope]. PI 4,5-P2 phosphatase (1-18:1, 2-18:1), cell envelope (No2), encoded by INP52 [YNL106C].
- 2.5253e-05 holo_prot_Q12271 [cytoplasm] + pmet_r_3199 [cell envelope] → 1-phosphatidyl-1D-myo-inositol 4-phosphate (1-18:1, 2-18:1) [cell envelope] + phosphate [cell envelope]. PI 4,5-P2 phosphatase (1-18:1, 2-18:1), cell envelope (No3), encoded by INP53 [YOR109W].
- 0.00010028 holo_prot_P37297 [cytoplasm] + pmet_r_2827 [cell envelope] → H+ [cell envelope] + ADP [cell envelope] + 1-phosphatidyl-1D-myo-inositol 4-phosphate (1-18:1, 2-18:1) [cell envelope]. phosphatidylinositol 4-kinase (1-18:1, 2-18:1), cell envelope (No2), encoded by STT4 [YLR305C].
- 2.5253e-05 holo_prot_Q12271 [cytoplasm] + pmet_r_3119 [cell envelope] → 1-phosphatidyl-1D-myo-inositol (1-18:1, 2-18:1) [cell envelope] + phosphate [cell envelope]. PI 3-P phosphatase (1-18:1, 2-18:1), cell envelope (No2), encoded by INP53 [YOR109W].
- 2.5253e-05 holo_prot_Q12271 [cytoplasm] + pmet_r_3183 [cell envelope] → phosphate [cell envelope] + 1-phosphatidyl-1D-myo-inositol 3-phosphate (1-18:1, 2-18:1) [cell envelope]. PI 3,5-P2 phosphatase (1-18:1, 2-18:1), cell envelope (No2), encoded by INP53 [YOR109W].
- H2O + 1-phosphatidyl-1D-myo-inositol 3,5-bisphosphate (1-16:0, 2-16:1) → pmet_r_3184 in the cytoplasm. PI 3,5-P2 phosphatase (1-16:0, 2-16:1), cytoplasm (arm), encoded by INP52 [YNL106C] or INP53 [YOR109W].
- 2.5253e-05 holo_prot_P50942 + pmet_r_3184 → phosphate + 1-phosphatidyl-1D-myo-inositol 3-phosphate (1-16:0, 2-16:1) in the cytoplasm. PI 3,5-P2 phosphatase (1-16:0, 2-16:1), cytoplasm (No1), encoded by INP52 [YNL106C].
- H2O + 1-phosphatidyl-1D-myo-inositol 3-phosphate (1-16:0, 2-16:1) → pmet_r_3120 in the cytoplasm. PI 3-P phosphatase (1-16:0, 2-16:1), cytoplasm (arm), encoded by YMR1 [YJR110W] or INP52 [YNL106C] or INP53 [YOR109W].
- 3.3347e-07 holo_prot_P47147 + pmet_r_3120 → phosphate + 1-phosphatidyl-1D-myo-inositol (1-16:0, 2-16:1) in the cytoplasm. PI 3-P phosphatase (1-16:0, 2-16:1), cytoplasm (No1), encoded by YMR1 [YJR110W].
- 2.5253e-05 holo_prot_P50942 + pmet_r_3120 → phosphate + 1-phosphatidyl-1D-myo-inositol (1-16:0, 2-16:1) in the cytoplasm. PI 3-P phosphatase (1-16:0, 2-16:1), cytoplasm (No2), encoded by INP52 [YNL106C].
- 2.5253e-05 holo_prot_Q12271 + pmet_r_3120 → phosphate + 1-phosphatidyl-1D-myo-inositol (1-16:0, 2-16:1) in the cytoplasm. PI 3-P phosphatase (1-16:0, 2-16:1), cytoplasm (No3), encoded by INP53 [YOR109W].
- 2.5253e-05 holo_prot_Q12271 + pmet_r_3184 → phosphate + 1-phosphatidyl-1D-myo-inositol 3-phosphate (1-16:0, 2-16:1) in the cytoplasm. PI 3,5-P2 phosphatase (1-16:0, 2-16:1), cytoplasm (No2), encoded by INP53 [YOR109W].
- H2O + 1-phosphatidyl-1D-myo-inositol 3,5-bisphosphate (1-16:1, 2-16:1) → pmet_r_3185 in the cytoplasm. PI 3,5-P2 phosphatase (1-16:1, 2-16:1), cytoplasm (arm), encoded by INP52 [YNL106C] or INP53 [YOR109W].
- 2.5253e-05 holo_prot_P50942 + pmet_r_3185 → phosphate + 1-phosphatidyl-1D-myo-inositol 3-phosphate (1-16:1, 2-16:1) in the cytoplasm. PI 3,5-P2 phosphatase (1-16:1, 2-16:1), cytoplasm (No1), encoded by INP52 [YNL106C].
- H2O + 1-phosphatidyl-1D-myo-inositol 3-phosphate (1-16:1, 2-16:1) → pmet_r_3121 in the cytoplasm. PI 3-P phosphatase (1-16:1, 2-16:1), cytoplasm (arm), encoded by YMR1 [YJR110W] or INP52 [YNL106C] or INP53 [YOR109W].
- 3.3347e-07 holo_prot_P47147 + pmet_r_3121 → phosphate + 1-phosphatidyl-1D-myo-inositol (1-16:1, 2-16:1) in the cytoplasm. PI 3-P phosphatase (1-16:1, 2-16:1), cytoplasm (No1), encoded by YMR1 [YJR110W].
- 2.5253e-05 holo_prot_P50942 + pmet_r_3121 → phosphate + 1-phosphatidyl-1D-myo-inositol (1-16:1, 2-16:1) in the cytoplasm. PI 3-P phosphatase (1-16:1, 2-16:1), cytoplasm (No2), encoded by INP52 [YNL106C].
- 2.5253e-05 holo_prot_Q12271 + pmet_r_3121 → phosphate + 1-phosphatidyl-1D-myo-inositol (1-16:1, 2-16:1) in the cytoplasm. PI 3-P phosphatase (1-16:1, 2-16:1), cytoplasm (No3), encoded by INP53 [YOR109W].
- 2.5253e-05 holo_prot_Q12271 + pmet_r_3185 → phosphate + 1-phosphatidyl-1D-myo-inositol 3-phosphate (1-16:1, 2-16:1) in the cytoplasm. PI 3,5-P2 phosphatase (1-16:1, 2-16:1), cytoplasm (No2), encoded by INP53 [YOR109W].
- H2O + 1-phosphatidyl-1D-myo-inositol 3,5-bisphosphate (1-18:0, 2-16:1) → pmet_r_3186 in the cytoplasm. PI 3,5-P2 phosphatase (1-18:0, 2-16:1), cytoplasm (arm), encoded by INP52 [YNL106C] or INP53 [YOR109W].
- 2.5253e-05 holo_prot_P50942 + pmet_r_3186 → phosphate + 1-phosphatidyl-1D-myo-inositol 3-phosphate (1-18:0, 2-16:1) in the cytoplasm. PI 3,5-P2 phosphatase (1-18:0, 2-16:1), cytoplasm (No1), encoded by INP52 [YNL106C].
- H2O + 1-phosphatidyl-1D-myo-inositol 3-phosphate (1-18:0, 2-16:1) → pmet_r_3122 in the cytoplasm. PI 3-P phosphatase (1-18:0, 2-16:1), cytoplasm (arm), encoded by YMR1 [YJR110W] or INP52 [YNL106C] or INP53 [YOR109W].
- 3.3347e-07 holo_prot_P47147 + pmet_r_3122 → phosphate + 1-phosphatidyl-1D-myo-inositol (1-18:0, 2-16:1) in the cytoplasm. PI 3-P phosphatase (1-18:0, 2-16:1), cytoplasm (No1), encoded by YMR1 [YJR110W].
- 2.5253e-05 holo_prot_P50942 + pmet_r_3122 → phosphate + 1-phosphatidyl-1D-myo-inositol (1-18:0, 2-16:1) in the cytoplasm. PI 3-P phosphatase (1-18:0, 2-16:1), cytoplasm (No2), encoded by INP52 [YNL106C].
- 2.5253e-05 holo_prot_Q12271 + pmet_r_3122 → phosphate + 1-phosphatidyl-1D-myo-inositol (1-18:0, 2-16:1) in the cytoplasm. PI 3-P phosphatase (1-18:0, 2-16:1), cytoplasm (No3), encoded by INP53 [YOR109W].
- 2.5253e-05 holo_prot_Q12271 + pmet_r_3186 → phosphate + 1-phosphatidyl-1D-myo-inositol 3-phosphate (1-18:0, 2-16:1) in the cytoplasm. PI 3,5-P2 phosphatase (1-18:0, 2-16:1), cytoplasm (No2), encoded by INP53 [YOR109W].
- H2O + 1-phosphatidyl-1D-myo-inositol 3,5-bisphosphate (1-18:1, 2-16:1) → pmet_r_3187 in the cytoplasm. PI 3,5-P2 phosphatase (1-18:1, 2-16:1), cytoplasm (arm), encoded by INP52 [YNL106C] or INP53 [YOR109W].
- 2.5253e-05 holo_prot_P50942 + pmet_r_3187 → phosphate + 1-phosphatidyl-1D-myo-inositol 3-phosphate (1-18:1, 2-16:1) in the cytoplasm. PI 3,5-P2 phosphatase (1-18:1, 2-16:1), cytoplasm (No1), encoded by INP52 [YNL106C].
- H2O + 1-phosphatidyl-1D-myo-inositol 3-phosphate (1-18:1, 2-16:1) → pmet_r_3123 in the cytoplasm. PI 3-P phosphatase (1-18:1, 2-16:1), cytoplasm (arm), encoded by YMR1 [YJR110W] or INP52 [YNL106C] or INP53 [YOR109W].
- 3.3347e-07 holo_prot_P47147 + pmet_r_3123 → phosphate + 1-phosphatidyl-1D-myo-inositol (1-18:1, 2-16:1) in the cytoplasm. PI 3-P phosphatase (1-18:1, 2-16:1), cytoplasm (No1), encoded by YMR1 [YJR110W].
- 2.5253e-05 holo_prot_P50942 + pmet_r_3123 → phosphate + 1-phosphatidyl-1D-myo-inositol (1-18:1, 2-16:1) in the cytoplasm. PI 3-P phosphatase (1-18:1, 2-16:1), cytoplasm (No2), encoded by INP52 [YNL106C].
- 2.5253e-05 holo_prot_Q12271 + pmet_r_3123 → phosphate + 1-phosphatidyl-1D-myo-inositol (1-18:1, 2-16:1) in the cytoplasm. PI 3-P phosphatase (1-18:1, 2-16:1), cytoplasm (No3), encoded by INP53 [YOR109W].
- 2.5253e-05 holo_prot_Q12271 + pmet_r_3187 → phosphate + 1-phosphatidyl-1D-myo-inositol 3-phosphate (1-18:1, 2-16:1) in the cytoplasm. PI 3,5-P2 phosphatase (1-18:1, 2-16:1), cytoplasm (No2), encoded by INP53 [YOR109W].
- H2O + 1-phosphatidyl-1D-myo-inositol 3,5-bisphosphate (1-16:0, 2-18:1) → pmet_r_3188 in the cytoplasm. PI 3,5-P2 phosphatase (1-16:0, 2-18:1), cytoplasm (arm), encoded by INP52 [YNL106C] or INP53 [YOR109W].
- 2.5253e-05 holo_prot_P50942 + pmet_r_3188 → phosphate + 1-phosphatidyl-1D-myo-inositol 3-phosphate (1-16:0, 2-18:1) in the cytoplasm. PI 3,5-P2 phosphatase (1-16:0, 2-18:1), cytoplasm (No1), encoded by INP52 [YNL106C].
- H2O + 1-phosphatidyl-1D-myo-inositol 3-phosphate (1-16:0, 2-18:1) → pmet_r_3124 in the cytoplasm. PI 3-P phosphatase (1-16:0, 2-18:1), cytoplasm (arm), encoded by YMR1 [YJR110W] or INP52 [YNL106C] or INP53 [YOR109W].
- 3.3347e-07 holo_prot_P47147 + pmet_r_3124 → phosphate + 1-phosphatidyl-1D-myo-inositol (1-16:0, 2-18:1) in the cytoplasm. PI 3-P phosphatase (1-16:0, 2-18:1), cytoplasm (No1), encoded by YMR1 [YJR110W].
- 2.5253e-05 holo_prot_P50942 + pmet_r_3124 → phosphate + 1-phosphatidyl-1D-myo-inositol (1-16:0, 2-18:1) in the cytoplasm. PI 3-P phosphatase (1-16:0, 2-18:1), cytoplasm (No2), encoded by INP52 [YNL106C].